Biosynthesis of DPA-derived SPMs

Organism: Sus scrofa
Source: Reactome R-SSC-9018683; GO: long-chain fatty acid biosynthetic process (GO:0042759)

Inferred computationally, by protein orthology, from the curated human pathway; names of forms and residue numbers follow that pathway's proteins.

Evidence (PubMed): 28602942, 20708099, 28408222, 25139562, 12391014, 19679107

Part of: Biosynthesis of specialized proresolving mediators (SPMs)
Contains the pathways:
- Biosynthesis of DPAn-6 SPMs
- Biosynthesis of DPAn-3 SPMs

Genes (sub-pathways included) (4): ALOX12, ALOX15, ALOX5, PTGS2